Reactions with no subsystem in Hominisplanchenecus faecis
Subsystem of 2885351.3 (emmamglass/ProbioticsAndWomensHealth), a genome-scale metabolic model of Hominisplanchenecus faecis. It holds 98 reactions and 131 genes.
The model names genes by KEGG entries, such as mfz:AOB57_012800. These are probably homologs, not this organism's own genes.

1. Pled, EC 2.7.7.65
   2 GTP <=> 2 PPi + 2 H+ + cdiGMP  (cytosol)
   Genes: mfz:AOB57_012800 or cck:Ccar_06880 or cpaf:C6V80_04745 or pser:ABRG53_2373 or ccro:CMC5_067180 or abu:Abu_0472 or gba:J421_2715 or pcm:AY601_2202 or rbe:RBE_0973 or nap:C3L23_05350 or mzi:HWN40_09105 or cale:FDN13_13375 or afl:Aflv_1936 or mhor:MSHOH_2111 or clj:CLJU_c28290 or caby:Cabys_1654 or chit:FW415_19480 or wsu:WS0344 or tjr:TherJR_1765 or spdr:G6053_08990 or mhaz:BHR79_03895 or paco:AACT_1468 or ppsc:EHS13_20670 or acy:Anacy_4400 or aab:A4R43_11530

2. Alpha-Amylase, Amy3, Putative / 1,4-Alpha-D-Glucan Glucanohydrolase, Putative, EC 3.2.1.1
   Starch <=> Dextrin  (cytosol)
   Genes: badl:BADO_1639 or ruj:E5Z56_01315

3. ATP:adenylylsulfate 3'-phosphotransferase, EC 2.7.1.25
   Adenylylselenate + ATP <=> 3'-Phosphoadenylylselenate + ADP + H+  (cytosol)
   Genes: nio:NITINOP_1277 or fer:FNB15_04195 or bvl:BF3285c1_0489 or aper:A0U91_02320 or clb:Clo1100_1949 or gdj:Gdia_3126 or tmo:TMO_0687 or pcay:FRD00_13355

4. N-Acetylmuramoyl-Ala amidohydrolase, EC 3.5.1.28
   N-Acetylmuramoyl-Ala + H2O <=> N-Acetyl-D-muramoate + L-Alanine  (cytosol)
   Genes: pmw:B2K_07785 or rgn:RGna_15950 or bfx:BC359_11255 or bpro:PMF13cell1_03130 or bcy:Bcer98_3768 or blau:DQQ01_01070 or dor:Desor_1520 or aqt:FN924_06715 or bpro:PMF13cell1_03624 or bhan:CGC63_04110 or bfi:CIY_03710 or soi:I872_06310 or bson:S101395_01607 or micg:GJV80_20440 or ssa:SSA_0860 or bhan:CGC63_02600 or bmyc:DJ92_2285 or cth:Cthe_0605 or drs:DEHRE_03415

5. Protein biosynthesis
   0.5 L-Alanine + 0.25 L-Arginine + 0.5 L-Asparagine + 0.5 L-Aspartate + 0.05 L-Cysteine + 0.25 L-Glutamine + 0.5 L-Glutamate + 0.5 Glycine + 0.05 L-Histidine + 0.5 L-Isoleucine + 0.5 L-Leucine + 0.5 L-Lysine + 0.25 L-Methionine + 0.5 L-Phenylalanine + 0.25 L-Proline + 0.5 L-Serine + 0.5 L-Threonine + 0.05 L-Tryptophan + 0.25 L-Tyrosine + 0.5 L-Valine + H2O + 20 ATP => Protein biosynthesis + 20 ADP + 20 Phosphate  (cytosol)

6. Biomass Reaction
   0.4 Protein biosynthesis + 0.15 RNA transcription + 0.05 DNA replication + 0.05 Lipid + 0.2 Cell Wall polymer + 0.2 Cofactor Pool + 20 H2O + 20 ATP => Biomass + 20 ADP + 20 Phosphate  (cytosol)

7. (S)-2-Acetolactate pyruvate-lyase (carboxylating), EC 2.2.1.6
   2-Hydroxyethyl-ThPP + Pyruvate <=> TPP + (2S)-2-hydroxy-2-methyl-3-oxobutanoate  (cytosol)
   Genes: cso:CLS_14090 or rob:CK5_31310

8. (S)-2-Aceto-2-hydroxybutanoate pyruvate-lyase (carboxylating), EC 2.2.1.6
   2-Oxobutyrate + 2-Hydroxyethyl-ThPP <=> 2-Aceto-2-hydroxybutanoate + TPP  (cytosol)
   Genes: cso:CLS_14090 or rob:CK5_31310

9. 2-Acetolactate pyruvate-lyase (carboxylating), EC 2.2.1.6
   Pyruvate + 2-Hydroxyethyl-ThPP <=> TPP + ALCTT  (cytosol)
   Genes: cso:CLS_14090 or rob:CK5_31310

10. 2-Propyn-1-al:NAD+ oxidoreductase, EC 1.2.1.3
   2-Propyn-1-al + H2O + NAD <=> Propynoate + NADH + 2 H+  (cytosol)
   Genes: rum:CK1_37570

11. 3alpha,7alpha-Dihydroxy-5beta-cholestan-26-al:NAD+ oxidoreductase, EC 1.2.1.3
   3alpha,7alpha-Dihydroxy-5beta-cholestan-26-al + H2O + NAD <=> 3alpha,7alpha-Dihydroxy-5beta-cholestanate + NADH + 2 H+  (cytosol)
   Genes: rum:CK1_37570

12. UDP-glucose:ditrans,octacis-undecaprenyl-phosphate glucose phosphotransferase, EC 2.7.8.31
   (2Z,6Z,10Z,14Z,18Z,22Z,26Z,30Z,34E,38E)-3,7,11,15,19,23,27,31,35,39,43-undecamethyltetratetraconta-2,6,10,14,18,22,26,30,34,38,42-undecaen-1-yl phosphate + UDP-glucose <=> alpha-D-Glucopyranosyl-diphospho-ditrans,octacis-undecaprenol + UMP  (cytosol)
   Genes: saci:Sinac_5390 or psu:Psesu_2996

13. 3'(2'),5'-BISPHOSPHATE-NUCLEOTIDASE-RXN, EC 3.1.3.7
   Adenosine 3-5-bisphosphate + H2O => AMP + Phosphate  (cytosol)
   Genes: bhan:CGC63_05665 or blau:DQQ01_05600 or dal:Dalk_2742 or kst:KSMBR1_2007 or oho:Oweho_1258

14. O3-Acetyl-L-serine acetate-lyase (adding hydrogen sulfide), EC 2.5.1.47, 2.5.1.49
   H2S2O3 + trdrd + O-Acetyl-L-serine <=> Sulfite + trdox + Acetate + H+ + L-Cysteine  (cytosol)
   Genes: rob:CK5_24180 or pfla:Pflav_073950 or rob:CK5_12490 or gfe:Gferi_06120 or rob:CK5_24170

15. Hydrogen Sulfide Nadp Oxidoreductase
   3 H2O + NADP + H2S <=> NADPH + 5 H+ + Sulfite  (cytosol)
   Genes: tfr:BR63_02795 or gme:Gmet_3430

16. Amp,Sulfite:Thioredoxin-Disulfide Oxidoreductase(Adenosine-5'-Phosphosulfate-Forming), EC 1.8.4.10
   APS + trdrd <=> AMP + H+ + Sulfite + trdox  (cytosol)

17. dTDPglucose 4-epimerase, EC 5.1.3.2
   dTDPglucose <=> dTDP-galactose  (cytosol)
   Genes: rto:RTO_26890 or mtu:Rv0806c

18. Cyanoglycoside glucohydrolase, EC 3.2.1.21
   Cyanoglycoside + H2O <=> Cyanohydrin + D-Glucose  (cytosol)
   Genes: blab:EYS05_08980 or bhu:bhn_III062 or sfk:KY5_7011 or noa:BKM31_32915 or rob:CK5_19840 or csr:Cspa_c47760

19. B-Galactosidase, EC 3.2.1.108, 3.2.1.23
   D-Glucose + Galactose => LACT + H2O  (cytosol)
   Genes: paef:R50345_09845 or tep:TepRe1_0750 or bbf:BBB_0459 or vhl:BME96_15610 or cfus:CYFUS_001907 or alus:STSP2_02529 or cpf:CPF_1474 or erm:EYR00_12600 or bbp:BBPR_0482 or nmk:CHR53_25525

20. [enzyme]-S-sulfanylcysteine:tRNA-uridine sulfurtransferase(ATP-hydrolysing), EC 2.8.1.4
   tRNA uridine + C15812 + ATP <=> tRNA containing s2U + C15811 + PPi + AMP  (cytosol)
   Genes: rto:RTO_17420 or rxy:Rxyl_1354

21. NADH:(quinone-acceptor) oxidoreductase, EC 1.6.5.2
   Vitamin K + NADH + H+ <=> Reduced Vitamin K + NAD  (cytosol)
   Genes: mtp:Mthe_1261 or dat:HRM2_16600 or bbp:BBPR_1114

22. ATP:N-acetyl-D-glucosamine 1-phosphotransferase, EC 2.7.1.162
   ATP + N-Acetyl-beta-D-glucosamine <=> 2-acetamido-2-deoxy-1-O-phosphonato-alpha-D-glucopyranose + ADP + H+  (cytosol)
   Genes: atf:Ach5_00260 or mro:MROS_1678

23. Atp:L-Selenomethione S-Adenosyltransferase, EC 2.5.1.6
   H2O + ATP + Selenomethionine <=> Se-Adenosylselenomethionine + Phosphate + PPi + H+  (cytosol)
   Genes: blau:DQQ01_01555 or coo:CCU_03990

24. Histidinol dehydrogenase, EC 1.1.1.23
   H2O + 2 NAD + L-Histidinol <=> 2 NADH + 3 H+ + L-Histidine  (cytosol)
   Genes: rix:RO1_14100

25. Purine-Nucleoside:Phosphate Ribosyltransferase, EC 2.4.2.1
   Purine + Ribose 1-phosphate => Nebularine + Phosphate  (cytosol)
   Genes: anr:Ana3638_07635

26. precorrin-6Y C5,15-methyltransferase (decarboxylating), EC 2.1.1.132
   Cobalt-precorrin 6B + 2 S-Adenosyl-L-methionine <=> Cobalt-precorrin 8 + CO2 + 2 S-Adenosyl-homocysteine + H+  (cytosol)
   Genes: mbn:Mboo_1230 or eav:EH197_13965

27. Dolichyl-phosphate-D-mannose:protein O-D-mannosyltransferase, EC 2.4.1.109
   Protein serine + Dolichyl phosphate D-mannose <=> O-D-Mannosylprotein + H+ + Dolichyl phosphate  (cytosol)
   Genes: ppm:PPSC2_24400

28. (FeFe)-hydrogenase, EC 1.12.7.2, 1.12.99.-
   2 H+ + 2 Reducedferredoxin <=> H2 + 2 Oxidizedferredoxin  (cytosol)
   Genes: dat:HRM2_26580 or nth:Nther_0884 or rum:CK1_05070

29. Hydrogen-sulfide:ferredoxin oxidoreductase, EC 1.8.7.1
   7 H+ + Selenite + 6 Reducedferredoxin <=> 3 H2O + Selenide + 6 Oxidizedferredoxin  (cytosol)
   Genes: bprl:CL2_13300

30. Zeta Carotene Hydrogen Donor Oxygen Oxidoreductase
   Neurosporene + H2 => zeta-Carotene  (cytosol)
   Genes: pom:MED152_02675

31. RXN-11289
   Isopentenyldiphosphate + DMAPP + H2 <=> neryl diphosphate + PPi + 4 H+  (cytosol)

32. RXN-11280
   neryl diphosphate + 3 H+ <=> neryl cation + PPi  (cytosol)

33. RXN-11281
   neryl cation <=> alpha-terpinyl cation + H2  (cytosol)

34. rxn41598_c, EC 1.18.6.2
   40 H2O + 40 ATP + N2 + 12 Reduced-ferredoxins <=> 40 ADP + 40 Phosphate + 2 NH3 + 26 H+ + 3 H2 + 12 Oxidized-ferredoxins  (cytosol)

35. Phenylacetyl-CoA oxygenase/reductase
   O2 + Phenylacetyl-CoA + H2 <=> 1,2-Dihydroxy-1,2-dihydrophenylacetyl-CoA  (cytosol)

36. 1,2-Dihydroxy-1,2-dihydrophenylacetyl-CoA Hydratase/Isomerase/Ketothiolase complex
   1,2-Dihydroxy-1,2-dihydrophenylacetyl-CoA + 2 H2O + CoA <=> Acetyl-CoA + H+ + (3S)-3-Hydroxyadipyl-CoA + H2  (cytosol)

37. acetyl-CoA:corrinoid protein O-acetyltransferase, EC 2.3.1.169
   Corrinoid + Acetyl-CoA + 2 H+ <=> Methylcorrinoid + CoA + CO  (cytosol)
   Genes: blau:DQQ01_09725

38. Acetyl-Coa Carboxylase (Biotin-Dependent), EC 6.4.1.2
   Carboxybiotin-carboxyl-carrier protein + Acetyl-CoA <=> Holo-[carboxylase] + Malonyl-CoA  (cytosol)
   Genes: lfr:LC40_0226

39. B-Ketoacyl Synthetase (Palmitate, N-C16:0)
   14 NADPH + Acetyl-CoA + 20 H+ + 7 Malonyl-CoA => 6 H2O + 14 NADP + 8 CoA + 7 CO2 + Palmitate  (cytosol)

40. Phospholipase A1 (phosphatidate, n-C16:0) (periplasm), EC 3.1.1.32
   1,2-dihexadecanoyl-sn-glycerol 3-phosphate + H2O <=> 2-hexadecanoyl-sn-glycerol 3-phosphate + H+ + Palmitate  (cytosol)

41. Lysophospholipase L2 (2-acylglycerophosphotidate, n-C16:0), EC 3.1.1.5
   H2O + 2-hexadecanoyl-sn-glycerol 3-phosphate <=> 2 H+ + Glycerol-3-phosphate + Palmitate  (cytosol)

42. Lysophospholipase L2 (2-acylglycerophosphotidate, n-C18:0), EC 3.1.1.5
   2-octadecanoyl-sn-glycerol 3-phosphate + H2O <=> ocdca + 2 H+ + Glycerol-3-phosphate  (cytosol)

43. glycerol-3-phosphate acyltransferase (C14:0), EC 2.3.1.15
   Glycerol-3-phosphate + Myristoyl-ACP <=> 1-tetradecanoyl-sn-glycerol 3-phosphate + ACP  (cytosol)

44. 1-tetradecanoyl-sn-glycerol 3-phosphate O-acyltransferase (n-C14:0), EC 2.3.1.51
   1-tetradecanoyl-sn-glycerol 3-phosphate + H+ + Myristoyl-ACP <=> 1,2-ditetradecanoyl-sn-glycerol 3-phosphate + ACP  (cytosol)

45. CDP-Diacylglycerol pyrophostatase (n-C14:0), EC 3.6.1.26
   CDP-1,2-ditetradecanoylglycerol + H2O <=> 1,2-ditetradecanoyl-sn-glycerol 3-phosphate + CMP + H+  (cytosol)

46. diacylglycerol kinase (n-C14:0), EC 2.7.1.107
   ATP + 1,2-Diacyl-sn-glycerol ditetradecanoyl <=> ADP + 1,2-ditetradecanoyl-sn-glycerol 3-phosphate  (cytosol)

47. Phosphatidylglycerol synthase (n-C16:0), EC 2.7.8.5
   CDP-1,2-dihexadecanoylglycerol + Glycerol-3-phosphate <=> Phosphatidylglycerophosphate dihexadecanoyl + CMP  (cytosol)

48. Lipid composition
   0.005 Phosphatidylglycerophosphate ditetradecanoyl + 0.005 Phosphatidylglycerophosphate dihexadecanoyl + 0.005 Phosphatidylglycerol dioctadecanoyl + 0.005 Diglucosyl-1,2 dipalmitoylglycerol + 0.005 Diglucosyl-1,2 dimyristoylglycerol + 0.005 Monoglucosyl-1,2 dipalmitoylglycerol + 0.005 Monoglucosyl-1,2 dimyristoylglycerol => Lipid  (cytosol)

49. Phosphatidylglycerol synthase (n-C14:0), EC 2.7.8.5
   Glycerol-3-phosphate + CDP-1,2-ditetradecanoylglycerol <=> CMP + Phosphatidylglycerophosphate ditetradecanoyl  (cytosol)

50. Phospholipase A1 (phosphatidate, n-C18:0) (periplasm), EC 3.1.1.32
   H2O + 1,2-dioctadecanoyl-sn-glycerol 3-phosphate <=> H+ + ocdca + 2-octadecanoyl-sn-glycerol 3-phosphate  (cytosol)

51. B-Ketoacyl Synthetase (Octadecanoate)
   16 NADPH + Acetyl-CoA + 23 H+ + 8 Malonyl-CoA => 7 H2O + 16 NADP + 9 CoA + 8 CO2 + ocdca  (cytosol)

52. biotin carboxylase, EC 6.3.4.14
   ATP + H2CO3 + Holo-[carboxylase] <=> ADP + Phosphate + H+ + Carboxybiotin-carboxyl-carrier protein  (cytosol)
   Genes: bpro:PMF13cell1_04752

53. Cofactor Pool
   0.005 Na+ + 0.005 Ca2+ + 0.005 K+ + 0.005 Cl- + 0.005 BIOT + 0.005 PAN + 0.005 Pyridoxol + 0.005 Folate + 0.005 Nicotinamide + 0.005 ABEE + 0.005 Riboflavin + 0.005 Thiamin + 0.005 Co2+ + 0.005 Mn2+ + 0.005 Mg + 0.005 Fe2+ + 0.005 Acetyl-CoA + 0.0005 CoA + 0.0005 FAD + 0.005 NAD + 0.005 NADH + 0.005 NADP + 0.005 NADPH + 0.005 ATP + 0.005 ADP + 0.5 Phosphate + 0.005 PPi + 0.005 GTP + 0.005 GDP => Cofactor Pool  (cytosol)

54. Fatty acid oxidation (Dodecanoate, Lauric Acid, C12:0)
   5 NADH + PPi + AMP + 6 Acetyl-CoA + 6 H+ + 5 FADH2 => 5 H2O + ATP + 5 NAD + 6 CoA + 5 FAD + ddca  (cytosol)

55. Fatty acid oxidation (octadecanoate)
   8 NADH + PPi + AMP + 9 Acetyl-CoA + 9 H+ + 8 FADH2 => 8 H2O + ATP + 8 NAD + 9 CoA + 8 FAD + ocdca  (cytosol)

56. Fatty acid oxidation (n-C16:0)
   7 NADH + PPi + AMP + 8 Acetyl-CoA + 8 H+ + 7 FADH2 => 7 H2O + ATP + 7 NAD + 8 CoA + 7 FAD + Palmitate  (cytosol)

57. nitrogenase
   32 H2O + 32 ATP + N2 + 8 ferredoxin (reduced) 2[4Fe-4S] <=> 32 ADP + 32 Phosphate + 2 NH3 + 22 H+ + H2 + 8 ferredoxin (oxidized) 2[4Fe-4S]  (cytosol)

58. indolepyruvate ferredoxin oxidoreductase (phenylpyvurate)
   2 ferredoxin (oxidized) 2[4Fe-4S] + CoA + Phenylpyruvate <=> 2 ferredoxin (reduced) 2[4Fe-4S] + CO2 + H+ + Phenylacetyl-CoA  (cytosol)

59. RXN-11287
   alpha-terpinyl cation <=> (-)-beta-Phellandrene + H+  (cytosol)

60. tRNA-guanine:queuine tRNA-ribosyltransferase, EC 2.4.2.29
   Base Q + tRNA guanine <=> tRNA queuine + Guanine  (cytosol)
   Genes: rto:RTO_20030 or psf:PSE_3210

61. 4-(phosphonooxy)threonine:NAD oxidoreductase, EC 1.1.1.262
   NAD + 4-(Phosphonooxy)-threonine => NADH + CO2 + 3-Amino-2-oxopropyl phosphate  (cytosol)
   Genes: del:DelCs14_4721

62. Acylphosphatase, EC 3.6.1.7
   1,3-Bisphospho-D-glycerate + H2O => Phosphate + H+ + 3-Phosphoglycerate  (cytosol)
   Genes: cso:CLS_11810

63. Udp-N-Acetyl-D-Galactosamine:D-Glucuronyl-N-Acetyl-1,3-Beta-D-Galactosaminylproteoglycan Beta-1,4-N-Acetylgalactosaminyltransferase, EC 2.4.1.175
   D-Glucuronyl-N-acetyl-1,3-beta-D-galactosaminylproteoglycan + UDP-N-acetyl-D-galactosamine <=> N-Acetyl-beta-D-galactosaminyl-1,4-beta-D-glucuronyl-N-acetyl-1,3- beta-D-galactosaminylproteoglycan + UDP  (cytosol)
   Genes: pmu:PM0775 or this:HZT40_01845

64. Methanol Hydrogen Peroxide Oxidoreductase, EC 1.11.1.21, 1.11.1.6, 1.11.1.7
   Methanol + H2O2 => Formaldehyde + 2 H2O  (cytosol)
   Genes: rsa:RSal33209_0845

65. Udp Glucose Nad 6 Oxidoreductase
   H2O + NAD + UDP-glucose => NADH + 4 H+ + UDPglucuronate  (cytosol)
   Genes: lrm:LRC_01090 or bcir:C2I06_15960

66. Alpha-D-Glucuronate:N-Acetyl-Beta-D-Galactosaminyl-(1->4)-Beta-D-Glucuronosyl-Proteoglycan 3-Beta-Glucuronosyltransferase, EC 2.4.1.226
   N-Acetyl-beta-D-galactosaminyl-(1->4)-beta-D- glucuronosylproteoglycan + UDPglucuronate <=> beta-D-Glucuronosyl-(1->3)-N-acetyl-beta-D-galactosaminyl-(1->4)- beta-D-glucuronosylproteoglycan + UDP  (cytosol)
   Genes: pmu:PM0775 or this:HZT40_01845

67. Fructokinase, EC 2.7.1.1, 2.7.1.4
   ATP + D-Fructose <=> ADP + H+ + D-fructose-6-phosphate  (cytosol)
   Genes: cthm:CFE_0367 or rum:CK1_23460

68. Monocarboxylic acid amide amidohydrolase, EC 3.5.1.4
   Monocarboxylic acid amide + H2O <=> NH3 + Carboxylic acid  (cytosol)
   Genes: lagg:B0E33_10030 or vei:Veis_0353

69. Aconitate Hydratase, Glyoxysome, EC 4.2.1.3
   Citrate <=> Isocitrate  (cytosol)
   Genes: eel:EUBELI_01974

70. Acetaldehyde oxime hydro-lyase, EC 4.99.1.5
   Aldoxime <=> R-CN + H2O  (cytosol)
   Genes: noh:G5V57_16060

71. UDP-N-acetyl-D-glucosamine:protein-O-beta-N-acetyl-D-glucosaminyl transferase, EC 2.4.1.255
   [Protein]-L-serine + UDP-N-acetylglucosamine <=> [Protein]-3-O-(N-acetyl-D-glucosaminyl)-L-serine + UDP  (cytosol)
   Genes: aba:Acid345_4728

72. Nicotinate Nucleotide Pyrophosphate Phosphoribosyltransferase Carboxylating
   H+ + 5 PRPP + 3 Quinolinate => 6 PPi + 13 CO + 3 Nicotinate ribonucleotide  (cytosol)
   Genes: rob:CK5_33430

73. CTP:tRNA cytidylyltransferase, EC 2.7.7.72
   tRNA with a 3' cytidine + CTP <=> tRNA with a 3' CC + PPi + H+  (cytosol)
   Genes: blau:DQQ01_13660

74. ATP:tRNA adenylyltransferase, EC 2.7.7.72
   tRNA with a 3' CC + ATP <=> tRNA with a 3' CCA end + PPi + H+  (cytosol)
   Genes: blau:DQQ01_13660

75. Os03g0599800 protein, EC 5.4.99.30
   UDP-L-arabinofuranose <=> UDP-L-arabinose  (cytosol)
   Genes: blau:DQQ01_10475

76. Glycodeoxycholate amidohydrolase, EC 3.5.1.24
   Glycodeoxycholate + H2O <=> Deoxycholate + Glycine  (cytosol)
   Genes: elm:ELI_1322

77. Taurodeoxycholate amidohydrolase, EC 3.5.1.24
   Taurodeoxycholate + H2O <=> Taurine + Deoxycholate  (cytosol)
   Genes: elm:ELI_1322

78. protoporphyrinogen oxidase (anaerobic), EC 1.3.3.4
   3 Fumarate + ProtoporphyrinogenIX <=> 3 Succinate + Protoporphyrin  (cytosol)

79. Protoporphyrinogen oxidase, EC 1.3.3.4
   3 O2 + 6 H+ + ProtoporphyrinogenIX <=> 6 H2O + Protoporphyrin  (cytosol)

80. Teichoic acid biosynthesis
   N-Acetyl-beta-D-mannosaminyl-1,4-N-acetyl-D- glucosaminyldiphosphoundecaprenol + CDPglycerol => CMP + Teichoic acid  (cytosol)

81. Gram positive cell wall biosynthesis
   0.05 Teichoic acid + 1.5 generic peptidoglycan (mass) => Cell Wall polymer  (cytosol)

82. DNA replication
   dATP + 0.5 dCTP + TTP + 0.5 dGTP + 4 ATP + H2O => DNA replication + 4 ADP + 4 Phosphate + PPi  (cytosol)

83. Peptidoglycan synthesis
   Undecaprenyl-diphospho-N-acetylmuramoyl-(N-acetylglucosamine)-L-alanyl-gamma-D-glutamyl-L-lysyl-D-alanyl-D-alanine + Undecaprenyl-diphospho-N-acetylmuramoyl--N-acetylglucosamine-L-ala-D-glu-meso-2-6-diaminopimeloyl-D-ala-D-ala + 4 ATP + H2O => generic peptidoglycan (mass) + Bactoprenyl diphosphate + 0.5 D-Alanine + 4 ADP + 4 Phosphate  (cytosol)

84. Nitrite:Nitrite Oxidoreductase, EC 1.7.6.1
   3 Nitrite <=> H2O + H+ + Nitrate + 2 NO  (cytosol)

85. Nitric Oxide,Nad(P)H:Oxygen Oxidoreductase, EC 1.14.12.17
   2 O2 + 2 NO + NADH-P-OR-NOP <=> H+ + 2 Nitrate + NAD(P)+  (cytosol)

86. 4-Aminobenzoate Hydroxylase, EC 1.14.13.27
   NADH-P-OR-NOP + O2 + 2 H+ + ABEE <=> p-Aminophenol + NAD(P)+ + H2O + CO2  (cytosol)

87. myristoyl-UDP-glucosyltransferase (monoglucosyl)
   1,2-Diacyl-sn-glycerol ditetradecanoyl + UDP-glucose <=> Monoglucosyl-1,2 dimyristoylglycerol + UDP  (cytosol)

88. myristoyl-UDP-glucosyltransferase (diglucosyl)
   UDP-glucose + Monoglucosyl-1,2 dimyristoylglycerol <=> Diglucosyl-1,2 dimyristoylglycerol + UDP  (cytosol)

89. alcohol dehydrogenase [NAD(P)+], EC 1.1.1.71
   Fenchyl alcohol + NADP + H+ <=> NADPH + (R)-(+)-Citronellal  (cytosol)

90. Aldehyde Dehydrogenase [Nad(P)+], EC 1.2.1.5
   (R)-(+)-Citronellal + H2O + NAD <=> NADH + Decanoate  (cytosol)

91. diacylglycerol kinase (n-C16:0), EC 2.7.1.107
   1,2-Diacyl-sn-glycerol dihexadecanoyl + ATP <=> ADP + 1,2-dihexadecanoyl-sn-glycerol 3-phosphate  (cytosol)

92. CDP-Diacylglycerol pyrophostatase (n-C16:0), EC 3.6.1.26
   CDP-1,2-dihexadecanoylglycerol + H2O <=> CMP + H+ + 1,2-dihexadecanoyl-sn-glycerol 3-phosphate  (cytosol)

93. Sodium Pump, EC 3.6.3.9, 7.2.2.l
   2 K+ [extracellular] + H2O [extracellular] + ATP [cytosol] + 3 Na+ [extracellular] <=> ADP [cytosol] + Phosphate [cytosol] + H+ [cytosol] + 2 K+ [cytosol] + 3 Na+ [cytosol]

94. RNA transcription
   0.5 CTP + 0.5 UTP + 2 ATP + 0.5 GTP + H2O => RNA transcription + 2 ADP + 2 Phosphate + PPi  (cytosol)

95. palmitoyl-UDP-glucosyltransferase (monoglucosyl)
   UDP-glucose + 1,2-Diacyl-sn-glycerol dihexadecanoyl <=> UDP + Monoglucosyl-1,2 dipalmitoylglycerol  (cytosol)

96. palmitoyl-UDP-glucosyltransferase (diglucosyl)
   Monoglucosyl-1,2 dipalmitoylglycerol + UDP-glucose <=> Diglucosyl-1,2 dipalmitoylglycerol + UDP  (cytosol)

97. cardiolipin hydrolase (periplasm, n-C18:0)
   cardiolipin tetraoctadecanoyl + H2O <=> 1,2-dioctadecanoyl-sn-glycerol 3-phosphate + Phosphatidylglycerol dioctadecanoyl  (cytosol)

98. cardiolipin synthase (periplasmic, n-C18:0)
   2 Phosphatidylglycerol dioctadecanoyl <=> Glycerol + cardiolipin tetraoctadecanoyl  (cytosol)